Organism: Erigeron canadensis
Source: MapMan bin assignment (PLAZA 5.0)

Genes assigned to this bin (5):
ECA233G0674, ECA234G0101, ECA234G0594, ECA234G2817, ECA238G2586

MapMan bin: External stimuli response > salinity > gibberellin-abscisic acid signalling pathways crosstalk > transcription factor (DELLA)
Identifier: 26.6.2.1
Parent bin: External stimuli response > salinity > gibberellin-abscisic acid signalling pathways crosstalk
